L-homocysteine biosynthesis in Gracilariopsis chorda

Class: Amino-acid biosynthesis. Proteins placed by automatic annotation (unreviewed entries).

Sub-pathway: L-homocysteine from S-adenosyl-L-homocysteine
Step 1 of 1: adenosylhomocysteinase (EC 3.13.2.1). Genes: BWQ96_05363 (A0A2V3IRZ2)
  S-adenosyl-L-homocysteine + H2O = L-homocysteine + adenosine [RHEA:21708]
